Vitamin B6 metabolism - Shewanella psychromarinicola
KEGG pathway spsr00750
Organism: Shewanella psychromarinicola (Prokaryotes > Bacteria > other Gammaproteobacteria > Shewanella)
Derived from the reference map by orthology, which does not show that the pathway is active here.
Class: Metabolism > Metabolism of cofactors and vitamins

[Pyridoxal phosphate biosynthesis, erythrose-4P => pyridoxal-P (module M00124, complete in this genome)]
1. D-Erythrose 4-phosphate <=> 4-Phospho-D-erythronate. D-Erythrose 4-phosphate + NAD+ + H2O <=> 4-Phospho-D-erythronate + NADH + H+ (R01825, EC 1.2.1.72). Catalysed by D-erythrose 4-phosphate dehydrogenase: EGC80_08800.
2. 4-Phospho-D-erythronate <=> 2-Oxo-3-hydroxy-4-phosphobutanoate. 4-Phospho-D-erythronate + NAD+ <=> 2-Oxo-3-hydroxy-4-phosphobutanoate + NADH + H+ (R04210, EC 1.1.1.290). Catalysed by erythronate-4-phosphate dehydrogenase: EGC80_19405.
3. 2-Oxo-3-hydroxy-4-phosphobutanoate <=> O-Phospho-4-hydroxy-L-threonine. O-Phospho-4-hydroxy-L-threonine + 2-Oxoglutarate <=> 2-Oxo-3-hydroxy-4-phosphobutanoate + L-Glutamate (R05085, EC 2.6.1.52). Catalysed by phosphoserine aminotransferase: serC (EGC80_15360).
4. O-Phospho-4-hydroxy-L-threonine => 2-Amino-3-oxo-4-phosphonooxybutyrate. O-Phospho-4-hydroxy-L-threonine + NAD+ <=> 2-Amino-3-oxo-4-phosphonooxybutyrate + NADH + H+ (R05681, EC 1.1.1.262). Catalysed by 4-hydroxythreonine-4-phosphate dehydrogenase: pdxA (EGC80_09495).
5. 2-Amino-3-oxo-4-phosphonooxybutyrate => 3-Amino-2-oxopropyl phosphate. 2-Amino-3-oxo-4-phosphonooxybutyrate <=> 3-Amino-2-oxopropyl phosphate + CO2 (R07406, EC 1.1.1.262). Catalysed by 4-hydroxythreonine-4-phosphate dehydrogenase: pdxA.
6. 3-Amino-2-oxopropyl phosphate => Pyridoxine phosphate. 3-Amino-2-oxopropyl phosphate + 1-Deoxy-D-xylulose 5-phosphate <=> Pyridoxine phosphate + Orthophosphate + 2 H2O (R05838, EC 2.6.99.2). Catalysed by pyridoxine 5-phosphate synthase: EGC80_10305.
7. Pyridoxine phosphate => Pyridoxal phosphate. Pyridoxine phosphate + Oxygen <=> Hydrogen peroxide + Pyridoxal phosphate (R00278, EC 1.4.3.5). Catalysed by pyridoxamine 5'-phosphate oxidase: pdxH (EGC80_18255).

[Further reactions]
* O-Phospho-4-hydroxy-L-threonine => 4-Hydroxy-L-threonine. O-Phospho-4-hydroxy-L-threonine + H2O <=> 4-Hydroxy-L-threonine + Orthophosphate (R05086, EC 4.2.3.1). Catalysed by threonine synthase: EGC80_10415.
* Pyridoxine <=> Pyridoxal. Pyridoxine + Oxygen <=> Pyridoxal + Hydrogen peroxide (R01711, EC 1.4.3.5). Catalysed by pyridoxamine 5'-phosphate oxidase: pdxH.
* Pyridoxamine phosphate => Pyridoxal phosphate. Pyridoxamine phosphate + H2O + Oxygen <=> Pyridoxal phosphate + Ammonia + Hydrogen peroxide (R00277, EC 1.4.3.5). Catalysed by pyridoxamine 5'-phosphate oxidase: pdxH.
* Pyridoxamine <=> Pyridoxal. Pyridoxamine + H2O + Oxygen <=> Pyridoxal + Ammonia + Hydrogen peroxide (R01710, EC 1.4.3.5). Catalysed by pyridoxamine 5'-phosphate oxidase: pdxH.

[Modules complete in this genome]
* Pyridoxal phosphate biosynthesis, erythrose-4P => pyridoxal-P (M00124)
